A KEGG organism pathway
Organism: Rhodococcus gordoniae (Prokaryotes > Bacteria > Actinomycetota > Rhodococcus)
Genes are placed on KEGG's reference pathway by orthology. The organism may not use every step.

## Reaction sequence 1
1. Decaprenol phosphate + UDP-N-acetyl-D-glucosamine => GlcNAc-pyrophosphoryldecaprenol. UDP-N-acetyl-D-glucosamine + Decaprenol phosphate <=> UMP + GlcNAc-pyrophosphoryldecaprenol (R12075, EC 2.7.8.35). Catalysed by UDP-GlcNAc:undecaprenyl-phosphate/decaprenyl-phosphate GlcNAc-1-phosphate transferase: NMQ04_07395.
2. GlcNAc-pyrophosphoryldecaprenol + dTDP-L-rhamnose => Rhamnosyl-N-acetyl-glucosaminyl-decaprenyl diphosphate. dTDP-L-rhamnose + GlcNAc-pyrophosphoryldecaprenol <=> dTDP + Rhamnosyl-N-acetyl-glucosaminyl-decaprenyl diphosphate (R12077, EC 2.4.1.289). Catalysed by N-acetylglucosaminyl-diphospho-decaprenol L-rhamnosyltransferase: NMQ04_14490.
3. Rhamnosyl-N-acetyl-glucosaminyl-decaprenyl diphosphate + UDP-alpha-D-galactofuranose => Glycolipid 3. UDP-alpha-D-galactofuranose + Rhamnosyl-N-acetyl-glucosaminyl-decaprenyl diphosphate <=> UDP + Glycolipid 3 (R12078, EC 2.4.1.287). Catalysed by rhamnopyranosyl-N-acetylglucosaminyl-diphospho-decaprenol beta-1,3/1,4-galactofuranosyltransferase: NMQ04_01005.
4. Glycolipid 3 => Glycolipid 4. UDP-alpha-D-galactofuranose + Glycolipid 3 <=> UDP + Glycolipid 4 (R12079, EC 2.4.1.287). Catalysed by rhamnopyranosyl-N-acetylglucosaminyl-diphospho-decaprenol beta-1,3/1,4-galactofuranosyltransferase: NMQ04_01005.
5. Glycolipid 4 => Glycolipid 5. UDP-alpha-D-galactofuranose + Glycolipid 4 <=> UDP + Glycolipid 5 (R12080, EC 2.4.1.288). Catalysed by galactofuranosylgalactofuranosylrhamnosyl-N-acetylglucosaminyl-diphospho-decaprenol beta-1,5/1,6-galactofuranosyltransferase: NMQ04_00795, NMQ04_00950.

## Further reactions
- AGP + Trehalose monomycolate => mAGP. Trehalose monomycolate + AGP <=> alpha,alpha-Trehalose + mAGP (R13278, EC 2.3.1.-). Catalysed by diacylglycerol O-acyltransferase / trehalose O-mycolyltransferase / mycolyltransferase Ag85: NMQ04_00815, NMQ04_03720.

## Other genes on the map
- NMQ04_00905: galactan 5-O-arabinofuranosyltransferase [K13686; EC 2.4.2.46]
- NMQ04_00810: hypothetical protein [K13687; EC 2.4.2.-]
- NMQ04_09290: DUF2029 domain-containing protein [K16647; EC 2.4.2.47]
- NMQ04_00855: arabinosyltransferase domain-containing protein [K11386; EC 2.4.2.-]
- NMQ04_18310: alpha-(1->3)-arabinofuranosyltransferase [K16648; EC 2.4.2.-]
- NMQ04_14500: LCP family protein [K27775]

The pathway described above: Arabinogalactan biosynthesis - Mycobacterium - Rhodococcus gordoniae
KEGG pathway rgor00572
Class: Metabolism > Glycan biosynthesis and metabolism

Just like lipoarabinomannan (map00571), arabinogalactan (AG) is a major heteropolysaccharide found on the mycobacterium cell wall. AG consists of a linear galactan chain of galactofuranosyl (Galf) residues covalently connected to peptidoglycan (PG), with branches of three similar arabinan chains comprising arabinofuranosyl (Araf) residues. The non-reducing ends of arabinans are often covalently attached to the long fatty acids of mycolic acids. Thus, the covalently linked network of PG and mycolylated AG, termed the mycolyl-arabinogalactan-peptidoglycan (mAGP) complex, forms an exceptionally robust cell wall and provides a permeability barrier to antibiotics.

## Modules complete in this genome
- Galactofuranan biosynthesis, decaprenyl phosphate + UDP-GlcNAc (+ dTDP-Rha/UDP-Galf) => GL-5 (M00888)
